Molybdopterin biosynthesis in Chloroflexus islandicus

Class: Cofactor biosynthesis. Proteins placed by automatic annotation (unreviewed entries).

Member: molybdopterin molybdotransferase (EC 2.10.1.1). Genes: A6A03_04830 (A0A178LXM5), A6A03_14860 (A0A178MAS4), A6A03_09875 (A0A178MFN3), A6A03_09870 (A0A178MFP2)
  adenylyl-molybdopterin + molybdate = Mo-molybdopterin + AMP + H(+) [RHEA:35047]
Member: GTP 3',8-cyclase (EC 4.1.99.22). Genes: moaA (A6A03_12980, A0A178MDS3)
  GTP + AH2 + S-adenosyl-L-methionine = (8S)-3',8-cyclo-7,8-dihydroguanosine 5'-triphosphate + 5'-deoxyadenosine + L-methionine + A + H(+) [RHEA:49576]
Member: cyclic pyranopterin monophosphate synthase (EC 4.6.1.17). Genes: moaC (A6A03_07045, A0A178MLN1)
  (8S)-3',8-cyclo-7,8-dihydroguanosine 5'-triphosphate = cyclic pyranopterin phosphate + diphosphate [RHEA:49580]
Other members. Genes: A6A03_04665 (A0A178LVU5), A6A03_02610 (A0A178MAJ2)
